Organism: Pseudaminobacter soli (ex Li et al. 2025). Proteins placed by automatic annotation (unreviewed entries).

Member: 3-hydroxyisobutyrate dehydrogenase (EC 1.1.1.31). Genes: mmsB (C7I85_01670, A0A2P7SN39)
  3-hydroxy-2-methylpropanoate + NAD(+) = 2-methyl-3-oxopropanoate + NADH + H(+) [RHEA:17681]

Pathway: L-valine degradation (amino-acid degradation) in Pseudaminobacter soli (ex Li et al. 2025).
